# Arginine and proline metabolism - Porifericola rhodea
KEGG pathway prho00330
Organism: Porifericola rhodea (Prokaryotes > Bacteria > Bacteroidota > Porifericola)
Genes are placed on KEGG's reference pathway by orthology. The organism may not use every step.
Class: Metabolism > Amino acid metabolism

[Proline metabolism (module M00972, complete in this genome)]
(1) L-Ornithine <=> L-Glutamate 5-semialdehyde. L-Ornithine + 2-Oxoglutarate <=> L-Glutamate 5-semialdehyde + L-Glutamate (R00667, EC 2.6.1.13). Catalysed by ornithine--oxo-acid transaminase: rocD (PZB74_00820).
(2) L-Glutamate 5-semialdehyde <=> (S)-1-Pyrroline-5-carboxylate. L-Glutamate 5-semialdehyde <=> (S)-1-Pyrroline-5-carboxylate + H2O (R03314). Non-enzymatic.
(3) (S)-1-Pyrroline-5-carboxylate <=> L-Proline. L-Proline + NAD+ <=> (S)-1-Pyrroline-5-carboxylate + NADH + H+ (R01248, EC 1.5.1.2). Catalysed by pyrroline-5-carboxylate reductase: proC (PZB74_20410). Alternatively: L-Proline + NADP+ <=> (S)-1-Pyrroline-5-carboxylate + NADPH + H+ (R01251, EC 1.5.1.2). Catalysed by pyrroline-5-carboxylate reductase: proC.
(4) L-Proline => (S)-1-Pyrroline-5-carboxylate. L-Proline + Quinone <=> (S)-1-Pyrroline-5-carboxylate + Hydroquinone (R01253, EC 1.5.5.2). Catalysed by proline dehydrogenase: PZB74_02915.

[Proline biosynthesis, glutamate => proline (module M00015, complete in this genome)]
(1) L-Glutamate => L-Glutamyl 5-phosphate. ATP + L-Glutamate <=> ADP + L-Glutamyl 5-phosphate (R00239, EC 2.7.2.11). Catalysed by glutamate 5-kinase: proB (PZB74_12160).
(2) L-Glutamyl 5-phosphate => L-Glutamate 5-semialdehyde. L-Glutamate 5-semialdehyde + Orthophosphate + NADP+ <=> L-Glutamyl 5-phosphate + NADPH + H+ (R03313, EC 1.2.1.41). Catalysed by glutamate-5-semialdehyde dehydrogenase: PZB74_12190.
(3) L-Glutamate 5-semialdehyde <=> (S)-1-Pyrroline-5-carboxylate. L-Glutamate 5-semialdehyde <=> (S)-1-Pyrroline-5-carboxylate + H2O (R03314). Non-enzymatic.
(4) (S)-1-Pyrroline-5-carboxylate <=> L-Proline. Reaction R01251 (proC), as in step 3 of module M00972.

[Polyamine biosynthesis, arginine => agmatine => putrescine => spermidine (module M00133, partly present)]
(1) L-Arginine => Agmatine. L-Arginine <=> Agmatine + CO2 (R00566, EC 4.1.1.19). Catalysed by arginine decarboxylase: PZB74_07860.
(2) Agmatine => Putrescine. Reaction R01157. No gene is listed for this step.
(3) New starting compound: S-Adenosyl-L-methionine => S-Adenosylmethioninamine. Reaction R00178. No gene is listed for this step.
(4) S-Adenosylmethioninamine + Putrescine => Spermidine. S-Adenosylmethioninamine + Putrescine <=> 5'-Methylthioadenosine + Spermidine (R01920, EC 2.5.1.16). Catalysed by spermidine synthase: PZB74_20145.

[Further reactions]
N4-Acetylaminobutanal => 4-Acetamidobutanoate. N4-Acetylaminobutanal + NAD+ + H2O <=> 4-Acetamidobutanoate + NADH + H+ (R05050, EC 1.2.1.3). Catalysed by aldehyde dehydrogenase (NAD+): PZB74_01085, PZB74_14470.
L-Glutamate 5-semialdehyde => L-Glutamate. L-Glutamate 5-semialdehyde + NADP+ + H2O <=> L-Glutamate + NADPH + H+ (R13148, EC 1.2.1.88). Catalysed by 1-pyrroline-5-carboxylate dehydrogenase: pruA (PZB74_06060).
4-Guanidinobutanamide => 4-Guanidinobutanoate. 4-Guanidinobutanamide + H2O <=> 4-Guanidinobutanoate + Ammonia (R03180, EC 3.5.1.4). Catalysed by amidase: PZB74_21100.
N-Carbamoylputrescine => Putrescine. N-Carbamoylputrescine + H2O <=> Putrescine + CO2 + Ammonia (R01152, EC 3.5.1.53). Catalysed by N-carbamoylputrescine amidase: PZB74_03170.
4-Aminobutyraldehyde => 4-Aminobutanoate. 4-Aminobutyraldehyde + NADP+ + H2O <=> 4-Aminobutanoate + NADPH + H+ (R01986, EC 1.2.1.3). Catalysed by aldehyde dehydrogenase (NAD+): PZB74_01085, PZB74_14470.
4-Aminobutyraldehyde => 4-Aminobutanoate. 4-Aminobutyraldehyde + NAD+ + H2O <=> 4-Aminobutanoate + NADH + H+ (R02549, EC 1.2.1.3). Catalysed by aldehyde dehydrogenase (NAD+): PZB74_01085, PZB74_14470.
Carboxyspermidine => Spermidine. Carboxyspermidine <=> Spermidine + CO2 (R09081, EC 4.1.1.96). Catalysed by carboxynorspermidine decarboxylase: nspC (PZB74_12215).
N1-[(S)-3-amino-3-carboxypropyl]agmatine => N1-(3-Aminopropyl)agmatine. N1-[(S)-3-amino-3-carboxypropyl]agmatine <=> N1-(3-Aminopropyl)agmatine + CO2 (R13284, EC 4.1.1.127). Catalysed by carboxyaminopropylagmatine decarboxylase: nspC.
L-Glutamate 5-semialdehyde => L-Glutamate. L-Glutamate 5-semialdehyde + NAD+ + H2O <=> L-Glutamate + NADH + H+ (R00245, EC 1.2.1.88). Catalysed by 1-pyrroline-5-carboxylate dehydrogenase: pruA.
(S)-1-Pyrroline-5-carboxylate => L-Glutamate. (S)-1-Pyrroline-5-carboxylate + NAD+ + 2 H2O <=> L-Glutamate + NADH + H+ (R00707, EC 1.2.1.88). Catalysed by 1-pyrroline-5-carboxylate dehydrogenase: pruA.
L-1-Pyrroline-3-hydroxy-5-carboxylate => Hydroxyproline. Hydroxyproline + NAD+ <=> L-1-Pyrroline-3-hydroxy-5-carboxylate + NADH + H+ (R03291, EC 1.5.1.2). Catalysed by pyrroline-5-carboxylate reductase: proC.
L-1-Pyrroline-3-hydroxy-5-carboxylate => Hydroxyproline. Hydroxyproline + NADP+ <=> L-1-Pyrroline-3-hydroxy-5-carboxylate + NADPH + H+ (R03293, EC 1.5.1.2). Catalysed by pyrroline-5-carboxylate reductase: proC.
L-4-Hydroxyglutamate semialdehyde => L-erythro-4-Hydroxyglutamate. L-erythro-4-Hydroxyglutamate + NADH + H+ <=> L-4-Hydroxyglutamate semialdehyde + NAD+ + H2O (R05051, EC 1.2.1.88). Catalysed by 1-pyrroline-5-carboxylate dehydrogenase: pruA.
L-erythro-4-Hydroxyglutamate => (4R)-4-Hydroxy-2-oxoglutarate. L-erythro-4-Hydroxyglutamate + 2-Oxoglutarate <=> (4R)-4-Hydroxy-2-oxoglutarate + L-Glutamate (R05052, EC 2.6.1.1). Catalysed by aspartate aminotransferase: PZB74_07995.
L-1-Pyrroline-3-hydroxy-5-carboxylate => L-erythro-4-Hydroxyglutamate. L-1-Pyrroline-3-hydroxy-5-carboxylate + NAD+ + 2 H2O <=> L-erythro-4-Hydroxyglutamate + NADH + H+ (R04444, EC 1.2.1.88). Catalysed by 1-pyrroline-5-carboxylate dehydrogenase: pruA.
L-1-Pyrroline-3-hydroxy-5-carboxylate => L-erythro-4-Hydroxyglutamate. L-1-Pyrroline-3-hydroxy-5-carboxylate + NADP+ + 2 H2O <=> L-erythro-4-Hydroxyglutamate + NADPH + H+ (R04445, EC 1.2.1.88). Catalysed by 1-pyrroline-5-carboxylate dehydrogenase: pruA.
Carboxynorspermidine => Norspermidine. Carboxynorspermidine <=> Norspermidine + CO2 (R09082, EC 4.1.1.96). Catalysed by carboxynorspermidine decarboxylase: nspC.

[Modules complete in this genome]
Proline biosynthesis, glutamate => proline (M00015)
Proline degradation, proline => glutamate (M00970)
Proline metabolism (M00972)
